# Lysine biosynthesis - Stereum hirsutum
KEGG pathway shs00300
Organism: Stereum hirsutum (Eukaryotes > Fungi > Basidiomycetes > Agaricomycetes)
Genes are placed on KEGG's reference pathway by orthology. The organism may not use every step.
Class: Metabolism > Amino acid metabolism

Lysine biosynthesis, AAA pathway, 2-oxoglutarate => 2-aminoadipate => lysine (module M00030, complete in this genome):
Step 1: 2-Oxoglutarate + Acetyl-CoA => (R)-2-Hydroxybutane-1,2,4-tricarboxylate. Acetyl-CoA + H2O + 2-Oxoglutarate <=> (R)-2-Hydroxybutane-1,2,4-tricarboxylate + CoA (R00271, EC 2.3.3.14). Catalysed by homocitrate synthase: STEHIDRAFT_90937.
Step 2: (R)-2-Hydroxybutane-1,2,4-tricarboxylate <=> (Z)-But-1-ene-1,2,4-tricarboxylate. (R)-2-Hydroxybutane-1,2,4-tricarboxylate <=> (Z)-But-1-ene-1,2,4-tricarboxylate + H2O (R03444, EC 4.2.1.-). Catalysed by homoaconitase: STEHIDRAFT_62965.
Step 3: (Z)-But-1-ene-1,2,4-tricarboxylate <=> Homoisocitrate. Homoisocitrate <=> (Z)-But-1-ene-1,2,4-tricarboxylate + H2O (R04371, EC 4.2.1.36). Catalysed by homoaconitate hydratase: STEHIDRAFT_72757.
Step 4: Homoisocitrate <=> 2-Oxoadipate. Homoisocitrate + NAD+ <=> 2-Oxoadipate + CO2 + NADH + H+ (R01934, EC 1.1.1.87). Catalysed by homoisocitrate dehydrogenase: STEHIDRAFT_77028.
Step 5: 2-Oxoadipate <=> L-2-Aminoadipate. L-2-Aminoadipate + 2-Oxoglutarate <=> 2-Oxoadipate + L-Glutamate (R01939, EC 2.6.1.39). Catalysed by aromatic amino acid aminotransferase I / 2-aminoadipate transaminase: STEHIDRAFT_120086, STEHIDRAFT_152122, STEHIDRAFT_170511, STEHIDRAFT_60514, STEHIDRAFT_80491.
Step 6: L-2-Aminoadipate => L-2-Aminoadipate adenylate. L-2-Aminoadipate + ATP <=> L-2-Aminoadipate adenylate + Diphosphate (R03098, EC 1.2.1.95). Catalysed by L-2-aminoadipate reductase: STEHIDRAFT_85460.
Step 7: L-2-Aminoadipate adenylate => alpha-Aminoadipoyl-S-acyl enzyme. L-2-Aminoadipate adenylate + Holo-Lys2 <=> alpha-Aminoadipoyl-S-acyl enzyme + AMP (R04863, EC 1.2.1.95). Catalysed by L-2-aminoadipate reductase: STEHIDRAFT_85460.
Step 8: alpha-Aminoadipoyl-S-acyl enzyme => L-2-Aminoadipate 6-semialdehyde. alpha-Aminoadipoyl-S-acyl enzyme + NADPH + H+ <=> L-2-Aminoadipate 6-semialdehyde + Holo-Lys2 + NADP+ (R04390, EC 1.2.1.95). Catalysed by L-2-aminoadipate reductase: STEHIDRAFT_85460.
Step 9: L-2-Aminoadipate 6-semialdehyde <=> N6-(L-1,3-Dicarboxypropyl)-L-lysine. N6-(L-1,3-Dicarboxypropyl)-L-lysine + NADP+ + H2O <=> L-Glutamate + L-2-Aminoadipate 6-semialdehyde + NADPH + H+ (R02315, EC 1.5.1.10). Catalysed by saccharopine dehydrogenase (NADP+, L-glutamate forming): STEHIDRAFT_129850; spermidine synthase / saccharopine dehydrogenase (NADP+, L-glutamate-forming): STEHIDRAFT_76391.
Step 10: N6-(L-1,3-Dicarboxypropyl)-L-lysine <=> L-Lysine. N6-(L-1,3-Dicarboxypropyl)-L-lysine + NAD+ + H2O <=> L-Lysine + 2-Oxoglutarate + NADH + H+ (R00715, EC 1.5.1.7). Catalysed by saccharopine dehydrogenase (NAD+, L-lysine forming): STEHIDRAFT_123797.

Further reactions:
- L-Aspartate => 4-Phospho-L-aspartate. ATP + L-Aspartate <=> ADP + 4-Phospho-L-aspartate (R00480, EC 2.7.2.4). Catalysed by aspartate kinase: STEHIDRAFT_124818.
- 4-Phospho-L-aspartate => L-Aspartate 4-semialdehyde. L-Aspartate 4-semialdehyde + Orthophosphate + NADP+ <=> 4-Phospho-L-aspartate + NADPH + H+ (R02291, EC 1.2.1.11). Catalysed by aspartate-semialdehyde dehydrogenase: STEHIDRAFT_94575.
- L-Homoserine <=> L-Aspartate 4-semialdehyde. L-Homoserine + NAD+ <=> L-Aspartate 4-semialdehyde + NADH + H+ (R01773, EC 1.1.1.3). Catalysed by homoserine dehydrogenase: STEHIDRAFT_154697.
- L-Homoserine <=> L-Aspartate 4-semialdehyde. L-Homoserine + NADP+ <=> L-Aspartate 4-semialdehyde + NADPH + H+ (R01775, EC 1.1.1.3). Catalysed by homoserine dehydrogenase: STEHIDRAFT_154697.

Modules complete in this genome:
- Lysine biosynthesis, AAA pathway, 2-oxoglutarate => 2-aminoadipate => lysine (M00030)
- Lysine biosynthesis, 2-oxoglutarate => 2-oxoadipate (M00433)
